Galactose metabolism - Apis dorsata (giant honeybee)
KEGG pathway adr00052
Organism: Apis dorsata (giant honeybee) (Eukaryotes > Animals > Insects > Hymenoptera)
Derived from the reference map by orthology, which does not show that the pathway is active here.
Only part of this genome's gene assignments is listed here.
Class: Metabolism > Carbohydrate metabolism

[Galactose degradation, Leloir pathway, galactose => alpha-D-glucose-1P (module M00632, complete in this genome)]
1) D-Galactose <=> alpha-D-Galactose (R10619, EC 5.1.3.3). Catalysed by aldose 1-epimerase: 102672277.
2) alpha-D-Galactose => alpha-D-Galactose 1-phosphate. ATP + alpha-D-Galactose <=> ADP + alpha-D-Galactose 1-phosphate (R01092, EC 2.7.1.6). Catalysed by galactokinase: 102672886.
3) alpha-D-Galactose 1-phosphate + UDP-glucose <=> UDP-alpha-D-galactose + D-Glucose 1-phosphate. UDP-glucose + alpha-D-Galactose 1-phosphate <=> D-Glucose 1-phosphate + UDP-alpha-D-galactose (R00955, EC 2.7.7.12). Catalysed by UDPglucose--hexose-1-phosphate uridylyltransferase: 102671599.
4) UDP-alpha-D-galactose <=> UDP-glucose. Reaction R00291.

[Further reactions]
- D-Tagatose 6-phosphate <=> D-Tagatose 1,6-bisphosphate. D-Tagatose 6-phosphate + ATP <=> D-Tagatose 1,6-bisphosphate + ADP (R03236, EC 2.7.1.11). Catalysed by 6-phosphofructokinase 1: Pfk (102681646).
- D-Tagatose 6-phosphate <=> D-Tagatose 1,6-bisphosphate. CTP + D-Tagatose 6-phosphate <=> CDP + D-Tagatose 1,6-bisphosphate (R03237, EC 2.7.1.11). Catalysed by 6-phosphofructokinase 1: Pfk.
- D-Tagatose 6-phosphate <=> D-Tagatose 1,6-bisphosphate. UTP + D-Tagatose 6-phosphate <=> UDP + D-Tagatose 1,6-bisphosphate (R03238, EC 2.7.1.11). Catalysed by 6-phosphofructokinase 1: Pfk.
- D-Tagatose 6-phosphate <=> D-Tagatose 1,6-bisphosphate. ITP + D-Tagatose 6-phosphate <=> IDP + D-Tagatose 1,6-bisphosphate (R03239, EC 2.7.1.11). Catalysed by 6-phosphofructokinase 1: Pfk.
- Lactose => alpha-D-Glucose + D-Galactose. Lactose + H2O <=> alpha-D-Glucose + D-Galactose (R01678, EC 3.2.1.23). Catalysed by beta-galactosidase: 102671637.
- alpha-D-Glucose <=> alpha-D-Glucose 6-phosphate. ATP + alpha-D-Glucose <=> ADP + alpha-D-Glucose 6-phosphate (R01786, EC 2.7.1.1). Catalysed by hexokinase: Hex-A (102671463).
- Sucrose => D-Glucose + D-Fructose. Sucrose + H2O <=> D-Fructose + D-Glucose (R00801, EC 3.2.1.20). Catalysed by alpha-glucosidase: Hbg3 (102672637); lysosomal alpha-glucosidase: 102678012.
- D-Glucose 1-phosphate <=> UDP-glucose. UTP + D-Glucose 1-phosphate <=> Diphosphate + UDP-glucose (R00289, EC 2.7.7.9). Catalysed by UTP--glucose-1-phosphate uridylyltransferase: UGP (102677144).
- D-Glucose 1-phosphate <=> alpha-D-Glucose 6-phosphate (R00959, EC 5.4.2.2). Catalysed by phosphoglucomutase: Pgm1 (102674719); phosphoglucomutase / phosphopentomutase: Pgm2a (102676300).

[Modules complete in this genome]
- Galactose degradation, Leloir pathway, galactose => alpha-D-glucose-1P (M00632)
- UDP-Gal biosynthesis, Gal => UDP-Gal (M00554)
